Organism: Limnovirga soli. Proteins placed by automatic annotation (unreviewed entries).

Sub-pathway: D-ribulose 5-phosphate from D-glucose 6-phosphate (oxidative stage)
Step 1 of 3: glucose-6-phosphate dehydrogenase (NADP(+)) (EC 1.1.1.49); glucose-6-phosphate dehydrogenase [NAD(P)(+)] (EC 1.1.1.363). Genes: zwf (GD597_15170, A0A8J8FHQ0)
  D-glucose 6-phosphate + NADP(+) = 6-phospho-D-glucono-1,5-lactone + NADPH + H(+) [RHEA:15841]
Step 2 of 3: 6-phosphogluconolactonase (EC 3.1.1.31). Genes: pgl (GD597_15165, A0A8J8JXZ1)
  6-phospho-D-glucono-1,5-lactone + H2O = 6-phospho-D-gluconate + H(+) [RHEA:12556]
Step 3 of 3: phosphogluconate dehydrogenase (NADP(+)-dependent, decarboxylating) (EC 1.1.1.44). Genes: gndA (GD597_15180, A0A8J8FKS8)
  6-phospho-D-gluconate + NADP(+) = D-ribulose 5-phosphate + CO2 + NADPH [RHEA:10116]

Pathway: pentose phosphate pathway (carbohydrate degradation) in Limnovirga soli.
